# Folate transport and metabolism - Sulfurisphaera tokodaii
KEGG pathway sto04981
Organism: Sulfurisphaera tokodaii (Prokaryotes > Archaea > Thermoproteota > Sulfurisphaera)
Projected from a reference pathway through KEGG orthologs, so not all of it need apply to this organism.
Class: Organismal Systems > Digestive system

## Genes
  STK_01720: hypothetical protein [K01934; EC 6.3.3.2]
  glyA (STK_13540): serine hydroxymethyltransferase [K00600; EC 2.1.2.1]
